# Protein modification > phosphorylation > TKL protein kinase superfamily > protein kinase (LRR-I)

Organism: Cucumis sativus
Source: MapMan bin assignment (MapMan store resource 536)

Genes assigned to this bin (7):
csav3_5g038730, csav3_3g035480, csav3_3g005790, csav3_5g030630, csav3_6g007530, csav3_7g025950, csav3_3g022760

Identifier: 18.4.1.1
Parent bin: Protein modification > phosphorylation > TKL protein kinase superfamily
